One subsystem of EMBL GEMs Enterococcus pseudoavium NBRC 100491, a genome-scale metabolic model of Enterococcus pseudoavium NBRC 100491: 22 reactions and 17 genes.
The model file names no subsystems; reactions are grouped by the subsystem or pathway that their identifiers have in BiGG, VMH, KEGG or MetaCyc, so a group may be only a fragment of its pathway.

1. Carbamoyl-phosphate synthase (glutamine-hydrolysing), EC 6.3.5.5
   2 ATP + L-Glutamine + H2O + Bicarbonate → 2 ADP + Carbamoyl phosphate + L-Glutamate + 2 H+ + Phosphate  (cytosol)
   Genes: WP_067622280.1 and WP_067622282.1

2. Ornithine carbamoyltransferase, EC 2.1.3.3
   Carbamoyl phosphate + Ornithine ⇌ L-Citrulline + H+ + Phosphate  (cytosol)
   Genes: WP_067623618.1 or WP_067624370.1

3. Argininosuccinate synthase, EC 6.3.4.5
   L-Aspartate + ATP + L-Citrulline → AMP + N(omega)-(L-Arginino)succinate + H+ + Diphosphate  (cytosol)
   Genes: WP_067627002.1

4. Argininosuccinate lyase, EC 4.3.2.1
   N(omega)-(L-Arginino)succinate ⇌ L-Arginine + Fumarate  (cytosol)
   Genes: WP_067627004.1

5. N-acetylglutamate synthase, EC 2.3.1.1
   Acetyl-CoA + L-Glutamate → N-Acetyl-L-glutamate + CoA + H+  (cytosol)
   Genes: WP_067622254.1

6. Acetylglutamate kinase, EC 2.7.2.8
   N-Acetyl-L-glutamate + ATP → N-Acetyl-L-glutamyl 5-phosphate + ADP  (cytosol)
   Genes: WP_067622257.1

7. N-acetyl-g-glutamyl-phosphate reductase, EC 1.2.1.38
   N-Acetyl-L-glutamate 5-semialdehyde + NADP+ + Phosphate ⇌ N-Acetyl-L-glutamyl 5-phosphate + H+ + NADPH  (cytosol)
   Genes: WP_067622253.1

8. Acetylornithine transaminase, EC 2.6.1.11
   N2-Acetyl-L-ornithine + 2-Oxoglutarate ⇌ N-Acetyl-L-glutamate 5-semialdehyde + L-Glutamate  (cytosol)
   Genes: WP_067622260.1

9. Glutamate 5-kinase, EC 2.7.2.11
   ATP + L-Glutamate → ADP + L-Glutamate 5-phosphate  (cytosol)
   Genes: WP_067622824.1

10. Glutamate-5-semialdehyde dehydrogenase, EC 1.2.1.41
   L-Glutamate 5-phosphate + H+ + NADPH → L-Glutamate 5-semialdehyde + NADP+ + Phosphate  (cytosol)
   Genes: WP_067622827.1

11. L-glutamate 5-semialdehyde dehydratase (spontaneous)
   L-Glutamate 5-semialdehyde → 1-Pyrroline-5-carboxylate + H+ + H2O  (cytosol)
   Genes: none (spontaneous)

12. Pyrroline-5-carboxylate reductase, EC 1.5.1.2
   1-Pyrroline-5-carboxylate + 2 H+ + NADPH → NADP+ + L-Proline  (cytosol)
   Genes: WP_067621971.1

13. Pyrroline-5-carboxylate reductase(nadh), EC 1.5.99.8
   1-Pyrroline-5-carboxylate + 2 H+ + NADH → NAD+ + L-Proline  (cytosol)
   Genes: WP_067621971.1

14. 2-keto-4-methylthiobutyrate transamination, EC 2.6.1.5, 2.6.1.57
   L-Glutamate + 2-keto-4-methylthiobutyrate → 2-Oxoglutarate + L-Methionine  (cytosol)

15. 4-aminobutyrate transaminase, EC 2.6.1.19
   4-Aminobutanoate + 2-Oxoglutarate → L-Glutamate + Succinic semialdehyde  (cytosol)

16. Succinate-semialdehyde dehydrogenase (NAD), EC 1.2.1.24
   H2O + NAD+ + Succinic semialdehyde → 2 H+ + NADH + Succinate  (cytosol)
   Genes: WP_010740271.1

17. Succinate-semialdehyde dehydrogenase (NADP), EC 1.2.1.79
   H2O + NADP+ + Succinic semialdehyde → 2 H+ + NADPH + Succinate  (cytosol)
   Genes: WP_010740271.1

18. 5-methylthioribose kinase, EC 2.7.1.100
   5-Methylthio-D-ribose + ATP → ADP + H+ + 5-Methylthio-5-deoxy-D-ribose 1-phosphate  (cytosol)
   Genes: WP_067626565.1

19. 5-methylthioribose-1-phosphate isomerase, EC 5.3.1.23
   5-Methylthio-5-deoxy-D-ribose 1-phosphate ⇌ 5-Methylthio-5-deoxy-D-ribulose 1-phosphate  (cytosol)
   Genes: WP_067626563.1

20. 5-Methylthio-5-deoxy-D-ribulose 1-phosphate dehydratase, EC 4.2.1.109
   5-Methylthio-5-deoxy-D-ribulose 1-phosphate → H2O + 2,3-diketo-5-methylthio-1-phosphopentane  (cytosol)

21. 2 3 diketo 5 methylthio 1 phosphopentane degradation reaction
   3 H2O + 2,3-diketo-5-methylthio-1-phosphopentane → Formate + 6 H+ + Phosphate + 2-keto-4-methylthiobutyrate  (cytosol)

22. Ornithine cyclodeaminase, EC 4.3.1.12
   Ornithine → Ammonium + L-Proline  (cytosol)
   Genes: WP_067626076.1

Subsystem: Arginine and proline metabolism